# Protein degradation > peptidase families > serine-type peptidase activities > chloroplast Clp-type protease complex

Organism: Galdieria sulphuraria
Source: MapMan bin assignment (Mercator4 X4, Ensembl Plants 39)

Protein degradation > peptidase families > serine-type peptidase activities > chloroplast Clp-type protease complex > ClpP1/3-6 proteolytic core component (2):
- Gasu_53360 (ATP-dependent Clp protease, protease subunit)
- Gasu_32500 (ATP-dependent Clp protease, protease subunit)

Protein degradation > peptidase families > serine-type peptidase activities > chloroplast Clp-type protease complex > ClpR non-proteolytic core component (1):
- Gasu_05450 (ATP-dependent Clp protease, protease subunit)

Protein degradation > peptidase families > serine-type peptidase activities > chloroplast Clp-type protease complex > ClpC chaperone component (1):
- Gasu_40230

Protein degradation > peptidase families > serine-type peptidase activities > chloroplast Clp-type protease complex > ClpS adaptor component (1):
Gasu_53490

Identifier: 19.5.2.5
Parent bin: Protein degradation > peptidase families > serine-type peptidase activities
Child terms with annotated genes: Protein degradation > peptidase families > serine-type peptidase activities > chloroplast Clp-type protease complex > ClpP1/3-6 proteolytic core component (2); Protein degradation > peptidase families > serine-type peptidase activities > chloroplast Clp-type protease complex > ClpR non-proteolytic core component (1); Protein degradation > peptidase families > serine-type peptidase activities > chloroplast Clp-type protease complex > ClpC chaperone component (1); Protein degradation > peptidase families > serine-type peptidase activities > chloroplast Clp-type protease complex > ClpS adaptor component (1)
